Glyoxylate and dicarboxylate metabolism in Parabacteroides sp D13
Subsystem of AGORA2 Parabacteroides sp D13, a genome-scale metabolic model of Parabacteroides sp D13, version 2.01. It holds 5 reactions and 7 genes.
Reactions are grouped by the subsystem they have in other AGORA2 strains.

reaction | equation | compartment | EC | gene rule | PMID
Glycolaldehyde dehydrogenase | glycolaldehyde + H2O + NAD+ ⇌ glycolate + 2 H+ + NADH | cytoplasm | 1.2.1.21 | 563193.3.peg.3078 | -
Glycolate dehydrogenase (NAD) | glyoxylate + H+ + NADH → glycolate + NAD+ | cytoplasm | 1.1.1.26 | 563193.3.peg.755 | -
Glycolate Dehydrogenase (NADP) | glyoxylate + H+ + NADPH → glycolate + NADP+ | cytoplasm | 1.1.1.79 | 563193.3.peg.755 | -
hydroxypyruvate isomerase | 3-hydroxypyruvate ⇌ 2-Hydroxy-3-oxopropanoate | cytoplasm | 5.3.1.22 | 563193.3.peg.1248 | -
Phosphoglycolate Phosphatase | 2-phosphonatoglycolate(3-) + H2O → glycolate + phosphate | cytoplasm | 3.1.3.18 | 563193.3.peg.1923 or 563193.3.peg.1939 or 563193.3.peg.3578 or 563193.3.peg.692 | -